Glycine, serine, alanine, and threonine metabolism in Marinospirillum insulare DSM 21763
Subsystem of EMBL GEMs Marinospirillum insulare DSM 21763, a genome-scale metabolic model of Marinospirillum insulare DSM 21763. It holds 3 reactions and 2 genes.
The model file names no subsystems; reactions are grouped by the subsystem or pathway that their identifiers have in BiGG, VMH, KEGG or MetaCyc, so a group may be only a fragment of its pathway.

reaction | equation | compartment | EC | gene rule | PMID
HSDx | L-Homoserine + NAD+ <=> L-Aspartate 4-semialdehyde + H+ + NADH | cytosol | 1.1.1.3 | WP_027852133.1 | -
THRA2i: L-allo-Threonine Aldolase | L-Allo-threonine => Acetaldehyde + Glycine | cytosol | 4.1.2.5 | WP_027852076.1 | -
THRAi: Threonine aldolase | L-Threonine => Acetaldehyde + Glycine | cytosol | 4.1.2.5 | WP_027852076.1 | -

Genes: WP_027852133.1, WP_027852076.1